One subsystem of EMBL GEMs Gallibacterium anatis UMN179, a genome-scale metabolic model of Gallibacterium anatis UMN179: 8 reactions and 11 genes.
The model file names no subsystems; reactions are grouped by the subsystem or pathway that their identifiers have in BiGG, VMH, KEGG or MetaCyc, so a group may be only a fragment of its pathway.

1. Nitrous oxide reductase (nadh), EC 1.7.99.6
   H+ + Nitrous oxide + NADH → H2O + NAD+ + Nitrogen  (cytosol)
   Genes: WP_013746154.1

2. Nitrate reductase (Ubiquinol-8)
   Ubiquinol-8 [cytosol] + Nitrate [periplasm] → Ubiquinone-8 [cytosol] + H2O [periplasm] + Nitrite [periplasm]
   Genes: (WP_013746042.1 and WP_013746045.1 and WP_013746046.1) or (WP_013746042.1 and WP_013746043.1 and WP_013746044.1 and WP_013746045.1 and WP_013746046.1)

3. Nitrite Reductase (Ubiquinole-8, periplasm)
   3 Ubiquinol-8 [cytosol] + 2 H+ [periplasm] + Nitrite [periplasm] → 3 Ubiquinone-8 [cytosol] + 2 H2O [periplasm] + Ammonium [periplasm]
   Genes: WP_013746491.1 and WP_013746493.1 and WP_013746494.1 and WP_026210921.1

4. Nitrite Reductase (Menaquinole-8, periplasm)
   3 Menaquinol 8 [cytosol] + 2 H+ [periplasm] + Nitrite [periplasm] → 3 Menaquinone 8 [cytosol] + 2 H2O [periplasm] + Ammonium [periplasm]
   Genes: WP_013746491.1 and WP_013746493.1 and WP_013746494.1 and WP_026210921.1

5. Nitrate reductase (Menaquinol-8) (periplasm), EC 1.7.99.4
   Menaquinol 8 [cytosol] + Nitrate [periplasm] → Menaquinone 8 [cytosol] + H2O [periplasm] + Nitrite [periplasm]
   Genes: WP_013746042.1 and WP_013746045.1 and WP_013746046.1

6. Nitric oxide dioxygenase, EC 1.14.12.17
   NADPH + 2 Nitric oxide + 2 O2 → H+ + NADP+ + 2 Nitrate  (cytosol)

7. Nitric Oxide reductase (cytochrome b) periplasmic
   Menaquinol 8 [cytosol] + 2 Nitric oxide [periplasm] → Menaquinone 8 [cytosol] + H2O [periplasm] + Nitrous oxide [periplasm]
   Genes: WP_013746451.1

8. Phenethylamine oxidase, EC 1.4.3.6
   H2O + O2 + Phenethylamine → Hydrogen peroxide + Ammonium + Phenylacetaldehyde  (periplasm)

Genes: WP_013746154.1, WP_013746042.1, WP_013746045.1, WP_013746046.1, WP_013746043.1, WP_013746044.1, WP_013746451.1, WP_013746491.1, WP_013746493.1, WP_013746494.1, WP_026210921.1

Subsystem: Nitrogen metabolism